MapMan bin: Chromatin organisation > chromatin structure > DNA wrapping > histone (H4)
Species: Acer truncatum
Database: MapMan bin assignment (PLAZA 5.0)
Identifier: 12.1.1.4
Parent bin: Chromatin organisation > chromatin structure > DNA wrapping

Genes assigned to this bin (5):
Atru.chr3.3783, Atru.chr3.3784, Atru.chr3.3840, Atru.chr8.1941, Atru.chr9.1138
